L-methionine biosynthesis via de novo pathway in Methylobrevis pamukkalensis

Class: Amino-acid biosynthesis. Proteins placed by automatic annotation (unreviewed entries).

Sub-pathway: L-homoserine from L-aspartate
Step 1 of 3: aspartate kinase (EC 2.7.2.4). Genes: lysC (A6302_03949, A0A1E3GXV4)
  L-aspartate + ATP = 4-phospho-L-aspartate + ADP [RHEA:23776]
Step 2 of 3: aspartate-semialdehyde dehydrogenase (EC 1.2.1.11). Genes: asd2 (A6302_03499, A0A1E3GYN6)
  L-aspartate 4-semialdehyde + phosphate + NADP(+) = 4-phospho-L-aspartate + NADPH + H(+) [RHEA:24284]

Sub-pathway: O-acetyl-L-homoserine from L-homoserine
Step 1 of 1: homoserine O-acetyltransferase (EC 2.3.1.31). Genes: metX (A6302_00139, A0A1E3HA56)
  L-homoserine + acetyl-CoA = O-acetyl-L-homoserine + CoA [RHEA:13701]

Not placed at a step:
Other members. Genes: hom (A6302_02889, A0A1E3H1Y8)
